16S rRNA modification in Sedimentibacter zth1

Genome GCF_017352195.1 (Tissierellia); 11 of 16 orthologous groups present.

- RsmA, 16S rRNA A1518 and A1519 N6-dimethyltransferase RsmA/KsgA/DIM1 (COG0030; EC 2.1.1.182): JYG23_RS08580 (WP_207235237.1, 285 aa)
  adenosine(1518)/adenosine(1519) in 16S rRNA + 4 S-adenosyl-L-methionine = N(6)-dimethyladenosine(1518)/N(6)-dimethyladenosine(1519) in 16S rRNA + 4 S-adenosyl-L-homocysteine + 4 H(+)
- RsmB, 16S rRNA C967 or C1407 C5-methylase, RsmB/RsmF family (COG0144; EC 2.1.1.176): JYG23_RS05280 (WP_207237503.1, 446 aa), JYG23_RS06545 (WP_207237684.1, 448 aa)
  cytidine(967) in 16S rRNA + S-adenosyl-L-methionine = 5-methylcytidine(967) in 16S rRNA + S-adenosyl-L-homocysteine + H(+)
- RsmC, 16S rRNA G1207 or 23S rRNA G1835 methylase RsmC/RlmG (COG2813; EC 2.1.1.172;EC 2.1.1.174): JYG23_RS00215 (WP_242631598.1, 215 aa), JYG23_RS02585 (WP_207236895.1, 202 aa)
  guanosine(1207) in 16S rRNA + S-adenosyl-L-methionine = N(2)-methylguanosine(1207) in 16S rRNA + S-adenosyl-L-homocysteine + H(+); guanosine(1835) in 23S rRNA + S-adenosyl-L-methionine = N(2)-methylguanosine(1835) in 23S rRNA + S-adenosyl-L-homocysteine + H(+)
- RsmD, 16S rRNA G966 N2-methylase RsmD (COG0742; EC 2.1.1.171): JYG23_RS03905 (WP_207237224.1, 186 aa)
  guanosine(966) in 16S rRNA + S-adenosyl-L-methionine = N(2)-methylguanosine(966) in 16S rRNA + S-adenosyl-L-homocysteine + H(+)
- RsmE, 16S rRNA U1498 N3-methylase RsmE (COG1385; EC 2.1.1.193): JYG23_RS03945 (WP_207237231.1, 246 aa)
  uridine(1498) in 16S rRNA + S-adenosyl-L-methionine = N(3)-methyluridine(1498) in 16S rRNA + S-adenosyl-L-homocysteine + H(+)
- RsmG, 16S rRNA G527 N7-methylase RsmG (COG0357; EC 2.1.1.170): JYG23_RS10915 (WP_207235703.1, 237 aa)
  guanosine(527) in 16S rRNA + S-adenosyl-L-methionine = N(7)-methylguanosine(527) in 16S rRNA + S-adenosyl-L-homocysteine
- RmsH, 16S rRNA C1402 N4-methylase RsmH (COG0275; EC 2.1.1.199): JYG23_RS01380 (WP_207236674.1, 309 aa)
  cytidine(1402) in 16S rRNA + S-adenosyl-L-methionine = N(4)-methylcytidine(1402) in 16S rRNA + S-adenosyl-L-homocysteine + H(+)
- RsmI, 16S rRNA C1402 (ribose-2'-O) methylase RsmI (COG0313; EC 2.1.1.198): JYG23_RS06350 (WP_207237649.1, 291 aa)
  cytidine(1402) in 16S rRNA + S-adenosyl-L-methionine = 2'-O-methylcytidine(1402) in 16S rRNA + S-adenosyl-L-homocysteine + H(+)
- RimM, 16S rRNA maturation factor RimM (COG0806): JYG23_RS03710 (WP_207237172.1, 166 aa)
- RsuA, 16S rRNA U516 or 23S rRNA U2605 pseudouridylate synthase RsuA (COG1187; EC 5.4.99.19): JYG23_RS04930 (WP_207237438.1, 237 aa), JYG23_RS11365 (WP_207235786.1, 242 aa)
  uridine(516) in 16S rRNA = pseudouridine(516) in 16S rRNA
- YbeY, 16S rRNA maturation RNase YbeY (COG0319): JYG23_RS05165 (WP_207237482.1, 153 aa)
Not found in this genome: IMP4 (COG2136), Nop10 (COG2260), Tsr3 (COG2042), GAR1 (COG3277), RlmE (COG0293)
